A KEGG organism pathway
Organism: Trinickia caryophylli (Prokaryotes > Bacteria > Betaproteobacteria > Trinickia)
Genes are placed on KEGG's reference pathway by orthology. The organism may not use every step.

Reaction sequence 1
(1) Sulfate <=> Adenylyl sulfate. ATP + Sulfate <=> Diphosphate + Adenylyl sulfate (R00529, EC 2.7.7.4). Catalysed by sulfate adenylyltransferase subunit 1: U0034_10240, U0034_14305; sulfate adenylyltransferase subunit 2: cysD (U0034_10235), cysD (U0034_14300).
(2) Adenylyl sulfate => 3'-Phosphoadenylyl sulfate. ATP + Adenylyl sulfate <=> ADP + 3'-Phosphoadenylyl sulfate (R00509, EC 2.7.1.25). Catalysed by adenylylsulfate kinase: cysC (U0034_27710), cysC (U0034_05050), cysC (U0034_10215).
(3) 3'-Phosphoadenylyl sulfate => Sulfite. Thioredoxin + 3'-Phosphoadenylyl sulfate <=> Thioredoxin disulfide + Sulfite + Adenosine 3',5'-bisphosphate (R02021, EC 1.8.4.8). Catalysed by phosphoadenosine phosphosulfate reductase: U0034_14295.
(4) Sulfite <=> Hydrogen sulfide. Hydrogen sulfide + 3 NADP+ + 3 H2O <=> Sulfite + 3 NADPH + 3 H+ (R00858, EC 1.8.1.2). Catalysed by sulfite reductase (NADPH) hemoprotein beta-component: U0034_14285.

Reaction sequence 2 (genes listed for only part of it)
(1) S,S-Dimethyl-beta-propiothetin => 3-(Methylthio)propanoate. Reaction R10333. No gene is listed for this step.
(2) 3-(Methylthio)propanoate => 3-(Methylthio)propanoyl-CoA. ATP + 3-(Methylthio)propanoate + CoA <=> AMP + Diphosphate + 3-(Methylthio)propanoyl-CoA (R10820, EC 6.2.1.44). Catalysed by 3-(methylthio)propionyl---CoA ligase: U0034_00625, U0034_20300.
(3) 3-(Methylthio)propanoyl-CoA => 3-(Methylthio)acryloyl-CoA. 3-(Methylthio)propanoyl-CoA + Acceptor <=> 3-(Methylthio)acryloyl-CoA + Reduced acceptor (R11130, EC 1.3.99.41). Catalysed by 3-(methylsulfanyl)propanoyl-CoA dehydrogenase: U0034_12570, U0034_16270.
(4) 3-(Methylthio)acryloyl-CoA => Methanethiol + Acetaldehyde. Reaction R10936. No gene is listed for this step.

Further reactions
L-Serine => O-Acetyl-L-serine. L-Serine + Acetyl-CoA <=> O-Acetyl-L-serine + CoA (R00586, EC 2.3.1.30). Catalysed by serine O-acetyltransferase: epsC (U0034_26215), cysE (U0034_27395), cysE (U0034_02475).
Sulfate <=> Adenylyl sulfate. ADP + Sulfate <=> Orthophosphate + Adenylyl sulfate (R00530, EC 2.7.7.5). Catalysed by sulfate adenylyltransferase (ADP) / ATP adenylyltransferase: U0034_22440.
O-Succinyl-L-homoserine + Hydrogen sulfide => Succinate + L-Homocysteine. O-Succinyl-L-homoserine + Hydrogen sulfide <=> L-Homocysteine + Succinate (R01288, EC 2.5.1.-). Catalysed by O-succinylhomoserine sulfhydrylase: U0034_27095.
Hydrogen sulfide => Polysulfide. n Hydrogen sulfide + n Quinone <=> Polysulfide + n Hydroquinone (R10152, EC 1.8.5.4). Catalysed by sulfide:quinone oxidoreductase: U0034_05795.
Methanethiol => Hydrogen sulfide. Methanethiol + Oxygen + H2O <=> Hydrogen sulfide + Formaldehyde + Hydrogen peroxide (R01851, EC 1.8.3.4). Catalysed by methanethiol oxidase: U0034_05450.
Thiosulfate => Sulfite. Thiosulfate + Cyanide ion <=> Sulfite + Thiocyanate (R01931, EC 2.8.1.1). Catalysed by thiosulfate/3-mercaptopyruvate sulfurtransferase: U0034_24660, U0034_27275.
L-Homoserine => O-Succinyl-L-homoserine. Succinyl-CoA + L-Homoserine <=> CoA + O-Succinyl-L-homoserine (R01777, EC 2.3.1.46). Catalysed by homoserine O-acetyltransferase/O-succinyltransferase: U0034_10730.
Alkanesulfonate => Sulfite. Alkanesulfonate + Reduced FMN + Oxygen <=> Aldehyde + FMN + Sulfite + H2O (R07210, EC 1.14.14.5). Catalysed by FMN reductase: msuE (U0034_24155); alkanesulfonate monooxygenase: ssuD (U0034_12425).
Methanesulfonic acid => Sulfite. Methanesulfonic acid + Reduced FMN + Oxygen <=> FMN + Sulfite + H2O + Formaldehyde (R10206, EC 1.14.14.34, 1.14.14.5). Catalysed by FMN reductase: msuE; alkanesulfonate monooxygenase: ssuD.

Other genes on the map
U0034_18975: sulfate ABC transporter substrate-binding protein [K23163]
cysT (U0034_18980): sulfate ABC transporter permease subunit CysT [K02046]
cysW (U0034_18985): sulfate ABC transporter permease subunit CysW [K02047]
U0034_18990: sulfate ABC transporter ATP-binding protein [K02045; EC 7.3.2.3]
U0034_03105: ABC transporter substrate-binding protein [K15553]
U0034_07285: ABC transporter substrate-binding protein [K15553]
U0034_12420: sulfonate ABC transporter substrate-binding protein [K15553]
U0034_03095: ABC transporter permease [K15554]
U0034_06330: hypothetical protein [K15554]
ssuC (U0034_12430): aliphatic sulfonate ABC transporter permease SsuC [K15554]
U0034_03100: ABC transporter ATP-binding protein [K15555; EC 7.6.2.14]

The pathway described above: Sulfur metabolism - Trinickia caryophylli
KEGG pathway tcar00920
Class: Metabolism > Energy metabolism
